Organism: Homo sapiens

Components:
- LYPD3 (Ly6/PLAUR domain-containing protein 3, UniProt O95274)
- TMC4 (Voltage-gated chloride channel TMC4, UniProt Q7Z404)
- DNAJC22 (DnaJ homolog subfamily C member 22, UniProt Q8N4W6)
- PIGS (GPI-anchor transamidase component PIGS, UniProt Q96S52)
- ULBP2 (UL16-binding protein 2, UniProt Q9BZM5)
- TMEM245 (Transmembrane protein 245, UniProt Q9H330)
- PIGU (GPI-anchor transamidase component PIGU, UniProt Q9H490)

hu.MAP: huMAP3_06250.1
Evidence: machine learning method evidence used in automatic assertion (ECO:0008004)

Complex: Predicted complex DNAJC22-LYPD3-PIGS-PIGU and others
Complex Portal accession: CPX-10565